Carbohydrate-active enzymes of one genome, by CAZy family (locus or protein name [GenBank protein]).
Glycoside Hydrolases (GH) in 39 proteins; GlycosylTransferases (GT) in 57 proteins; Carbohydrate Esterases (CE) in 2 proteins; Carbohydrate-Binding Modules (CBM) in 11 proteins

GH2
  BTO04_05405 [ARV06171.1]
GH3
  BTO04_03320 [ARV05787.1]
  BTO04_06040 [ARV06287.1]
  BTO04_07915 [ARV06625.1]
GH5
  BTO04_01600 [ARV05465.1]
GH13
  BTO04_00770 [ARV05313.1]
  BTO04_09525 [ARV06908.1]
  BTO04_12120 [ARV07387.1]
  BTO04_00790 [ARV05316.1]
  BTO04_00785 [ARV05315.1]
  BTO04_06710 [ARV06407.1]
GH16
  BTO04_07930 [ARV06628.1]
GH17
  BTO04_07900 [ARV06623.1]
  BTO04_07895 [ARV06622.1]
  BTO04_07910 [ARV08019.1]
GH19
  BTO04_04175 [ARV05944.1]
GH20
  BTO04_05395 [ARV07994.1]
GH23
  BTO04_04010 [ARV05914.1]
GH23+CBM50+CBM50
  BTO04_11275 [ARV07232.1]
GH30
  BTO04_07905 [ARV06624.1]
GH31
  BTO04_00780 [ARV05314.1]
  BTO04_06725 [ARV06410.1]
GH32
  BTO04_09395 [ARV06884.1]
GH37
  BTO04_09510 [ARV06905.1]
GH65
  BTO04_09385 [ARV06882.1]
  BTO04_00765 [ARV05312.1]
GH73+CBM50
  BTO04_11875 [ARV07343.1]
GH92
  BTO04_05385 [ARV06168.1]
  BTO04_05390 [ARV06169.1]
GH97
  BTO04_09495 [ARV06902.1]
GH113
  BTO04_07250 [ARV06508.1]
GH130
  BTO04_12105 [ARV07385.1]
  BTO04_05140 [ARV07990.1]
GH149
  BTO04_07920 [ARV06626.1]
GH171
  BTO04_00715 [ARV05302.1]
GT2
  BTO04_01790 [ARV05502.1]
  BTO04_01830 [ARV05510.1]
  BTO04_08775 [ARV06772.1]
  BTO04_06830 [ARV06429.1]
  BTO04_01775 [ARV05499.1]
  BTO04_06490 [ARV06371.1]
  BTO04_00180 [ARV05205.1]
  BTO04_01615 [ARV05468.1]
  BTO04_00220 [ARV05212.1]
  BTO04_06405 [ARV06354.1]
  BTO04_12710 [ARV07496.1]
  BTO04_07275 [ARV06512.1]
  BTO04_01765 [ARV05497.1]
  BTO04_01770 [ARV05498.1]
  BTO04_05410 [ARV06172.1]
  BTO04_08795 [ARV06776.1]
  BTO04_09730 [ARV06946.1]
  BTO04_01620 (fragment) [ARV05469.1]
  BTO04_01865 [ARV05517.1]
  BTO04_14550 [ARV07842.1]
  BTO04_07270 [ARV06511.1]
  BTO04_01375 [ARV05423.1]
  BTO04_08790 [ARV06775.1]
  BTO04_01835 [ARV05511.1]
  BTO04_11570 [ARV07286.1]
  BTO04_01780 [ARV05500.1]
GT4
  BTO04_06825 [ARV06428.1]
  BTO04_06430 [ARV06359.1]
  BTO04_06450 [ARV06363.1]
  BTO04_05990 [ARV06277.1]
  BTO04_01855 [ARV05515.1]
  BTO04_01845 [ARV05513.1]
  BTO04_03780 [ARV05872.1]
  BTO04_07710 [ARV08012.1]
  BTO04_06480 [ARV06369.1]
  BTO04_01825 [ARV05509.1]
  BTO04_06700 [ARV06405.1]
  BTO04_01840 [ARV05512.1]
  BTO04_06485 [ARV06370.1]
  BTO04_06420 [ARV06357.1]
  BTO04_08770 [ARV06771.1]
  BTO04_05995 [ARV06278.1]
  BTO04_11560 [ARV07284.1]
GT5
  BTO04_09690 [ARV06938.1]
GT11
  BTO04_00190 [ARV05207.1]
GT19
  BTO04_07510 [ARV06556.1]
GT25
  BTO04_00185 [ARV05206.1]
GT28
  BTO04_07080 [ARV06475.1]
GT30
  BTO04_09040 [ARV06821.1]
GT51
  BTO04_11250 [ARV07227.1]
GT119
  BTO04_08325 [ARV06698.1]
  BTO04_07085 [ARV06476.1]
GT121
  BTO04_11555 [ARV07283.1]
GTnc
  BTO04_12785 [ARV07511.1]
  BTO04_01785 [ARV05501.1]
  BTO04_00815 [ARV07943.1]
  BTO04_01595 [ARV05464.1]
CE11
  BTO04_01670 [ARV05479.1]
CE14
  BTO04_04585 [ARV07986.1]
CBM48+GH13
  BTO04_06720 [ARV06409.1]
CBM50+CBM50
  BTO04_06320 [ARV06337.1]
CBM98+CBM48+GH13
  BTO04_00730 [ARV05305.1]
CBM102+CBM102
  BTO04_07950 [ARV06632.1]
CBM102+CBM102+CBMnc
  BTO04_07925 [ARV06627.1]
CBM102+GH16
  BTO04_13440 [ARV07632.1]
CBM103+GH16
  BTO04_07945 [ARV06631.1]

Name of this entry: Polaribacter sp. SA4-10.